Pathway: Fatty acid degradation - Oratosquilla oratoria (Japanese mantis shrimp)
KEGG pathway oot00071
Organism: Oratosquilla oratoria (Japanese mantis shrimp) (Eukaryotes > Animals > other Arthropods > Crustaceans)
The steps and any description are KEGG's general ones. This genome's genes are matched to them by orthology.
Only part of this genome's gene assignments is listed here.
Class: Metabolism > Lipid metabolism

## beta-Oxidation (module M00087, complete in this genome)
1) Palmitoyl-CoA => trans-Hexadec-2-enoyl-CoA. Palmitoyl-CoA + FAD <=> trans-Hexadec-2-enoyl-CoA + FADH2 (R01279, EC 1.3.3.6, 1.3.8.8). Catalysed by acyl-CoA oxidase: 143036734; long-chain-acyl-CoA dehydrogenase: 143019645.
2) trans-Hexadec-2-enoyl-CoA <=> (S)-3-Hydroxyhexadecanoyl-CoA. (S)-3-Hydroxyhexadecanoyl-CoA <=> trans-Hexadec-2-enoyl-CoA + H2O (R04738, EC 4.2.1.17). Catalysed by enoyl-CoA hydratase: Echs1 (143033343).
3) (S)-3-Hydroxyhexadecanoyl-CoA <=> 3-Oxopalmitoyl-CoA. (S)-3-Hydroxyhexadecanoyl-CoA + NAD+ <=> 3-Oxopalmitoyl-CoA + NADH + H+ (R04737, EC 1.1.1.35). Catalysed by 3-hydroxyacyl-CoA dehydrogenase: 143020336.
4) 3-Oxopalmitoyl-CoA <=> Tetradecanoyl-CoA + Acetyl-CoA. Tetradecanoyl-CoA + Acetyl-CoA <=> CoA + 3-Oxopalmitoyl-CoA (R03991, EC 2.3.1.16). Catalysed by acetyl-CoA acyltransferase 2: yip2 (143041824); acetyl-CoA acyltransferase: Mtpbeta (143019567).
5) Tetradecanoyl-CoA => trans-Tetradec-2-enoyl-CoA. Tetradecanoyl-CoA + FAD <=> trans-Tetradec-2-enoyl-CoA + FADH2 (R03990, EC 1.3.3.6, 1.3.8.8). Catalysed by acyl-CoA oxidase: 143036734; long-chain-acyl-CoA dehydrogenase: 143019645.
6) trans-Tetradec-2-enoyl-CoA <=> (S)-3-Hydroxytetradecanoyl-CoA. (S)-3-Hydroxytetradecanoyl-CoA <=> trans-Tetradec-2-enoyl-CoA + H2O (R04740, EC 4.2.1.17). Catalysed by enoyl-CoA hydratase: Echs1.
7) (S)-3-Hydroxytetradecanoyl-CoA <=> 3-Oxotetradecanoyl-CoA. (S)-3-Hydroxytetradecanoyl-CoA + NAD+ <=> 3-Oxotetradecanoyl-CoA + NADH (R04739, EC 1.1.1.35). Catalysed by 3-hydroxyacyl-CoA dehydrogenase: 143020336.
8) 3-Oxotetradecanoyl-CoA <=> Lauroyl-CoA + Acetyl-CoA. Lauroyl-CoA + Acetyl-CoA <=> CoA + 3-Oxotetradecanoyl-CoA (R03858, EC 2.3.1.16). Catalysed by acetyl-CoA acyltransferase 2: yip2; acetyl-CoA acyltransferase: Mtpbeta.
9) Lauroyl-CoA => 2-trans-Dodecenoyl-CoA. Lauroyl-CoA + FAD <=> 2-trans-Dodecenoyl-CoA + FADH2 (R03857, EC 1.3.3.6, 1.3.8.8). Catalysed by acyl-CoA oxidase: 143036734; long-chain-acyl-CoA dehydrogenase: 143019645.
10) 2-trans-Dodecenoyl-CoA <=> (S)-3-Hydroxydodecanoyl-CoA. (S)-3-Hydroxydodecanoyl-CoA <=> 2-trans-Dodecenoyl-CoA + H2O (R04170, EC 4.2.1.17). Catalysed by enoyl-CoA hydratase: Echs1.
11) (S)-3-Hydroxydodecanoyl-CoA <=> 3-Oxododecanoyl-CoA. (S)-3-Hydroxydodecanoyl-CoA + NAD+ <=> 3-Oxododecanoyl-CoA + NADH + H+ (R04741, EC 1.1.1.35). Catalysed by 3-hydroxyacyl-CoA dehydrogenase: 143020336.
12) 3-Oxododecanoyl-CoA <=> Decanoyl-CoA + Acetyl-CoA. Decanoyl-CoA + Acetyl-CoA <=> CoA + 3-Oxododecanoyl-CoA (R04742, EC 2.3.1.16). Catalysed by acetyl-CoA acyltransferase 2: yip2; acetyl-CoA acyltransferase: Mtpbeta.
13) Decanoyl-CoA => trans-Dec-2-enoyl-CoA. Decanoyl-CoA + FAD <=> trans-Dec-2-enoyl-CoA + FADH2 (R04754, EC 1.3.3.6, 1.3.8.8). Catalysed by acyl-CoA oxidase: 143036734; long-chain-acyl-CoA dehydrogenase: 143019645.
14) trans-Dec-2-enoyl-CoA <=> (S)-Hydroxydecanoyl-CoA. (S)-Hydroxydecanoyl-CoA <=> trans-Dec-2-enoyl-CoA + H2O (R04744, EC 4.2.1.17). Catalysed by enoyl-CoA hydratase: Echs1.
15) (S)-Hydroxydecanoyl-CoA <=> 3-Oxodecanoyl-CoA. (S)-Hydroxydecanoyl-CoA + NAD+ <=> 3-Oxodecanoyl-CoA + NADH + H+ (R04743, EC 1.1.1.35). Catalysed by 3-hydroxyacyl-CoA dehydrogenase: 143020336.
16) 3-Oxodecanoyl-CoA <=> Octanoyl-CoA + Acetyl-CoA. Octanoyl-CoA + Acetyl-CoA <=> CoA + 3-Oxodecanoyl-CoA (R03778, EC 2.3.1.16). Catalysed by acetyl-CoA acyltransferase 2: yip2; acetyl-CoA acyltransferase: Mtpbeta.
17) Octanoyl-CoA => trans-Oct-2-enoyl-CoA. Octanoyl-CoA + FAD <=> trans-Oct-2-enoyl-CoA + FADH2 (R03777, EC 1.3.3.6, 1.3.8.8). Catalysed by acyl-CoA oxidase: 143036734; long-chain-acyl-CoA dehydrogenase: 143019645.
18) trans-Oct-2-enoyl-CoA <=> (S)-3-Hydroxyoctanoyl-CoA. (S)-3-Hydroxyoctanoyl-CoA <=> trans-Oct-2-enoyl-CoA + H2O (R04746, EC 4.2.1.17). Catalysed by enoyl-CoA hydratase: Echs1.
19) (S)-3-Hydroxyoctanoyl-CoA <=> 3-Oxooctanoyl-CoA. (S)-3-Hydroxyoctanoyl-CoA + NAD+ <=> 3-Oxooctanoyl-CoA + NADH + H+ (R04745, EC 1.1.1.35). Catalysed by 3-hydroxyacyl-CoA dehydrogenase: 143020336.
20) 3-Oxooctanoyl-CoA <=> Hexanoyl-CoA + Acetyl-CoA. Hexanoyl-CoA + Acetyl-CoA <=> CoA + 3-Oxooctanoyl-CoA (R04747, EC 2.3.1.16). Catalysed by acetyl-CoA acyltransferase 2: yip2; acetyl-CoA acyltransferase: Mtpbeta.
21) Hexanoyl-CoA => trans-Hex-2-enoyl-CoA. Hexanoyl-CoA + FAD <=> trans-Hex-2-enoyl-CoA + FADH2 (R04751, EC 1.3.3.6, 1.3.8.5, 1.3.8.8). Catalysed by acyl-CoA oxidase: 143036734; long-chain-acyl-CoA dehydrogenase: 143019645; short-chain 2-methylacyl-CoA dehydrogenase: 143025608.
22) trans-Hex-2-enoyl-CoA <=> (S)-Hydroxyhexanoyl-CoA. (S)-Hydroxyhexanoyl-CoA <=> trans-Hex-2-enoyl-CoA + H2O (R04749, EC 4.2.1.17). Catalysed by enoyl-CoA hydratase: Echs1.
23) (S)-Hydroxyhexanoyl-CoA <=> 3-Oxohexanoyl-CoA. (S)-Hydroxyhexanoyl-CoA + NAD+ <=> 3-Oxohexanoyl-CoA + NADH + H+ (R04748, EC 1.1.1.35). Catalysed by 3-hydroxyacyl-CoA dehydrogenase: 143020336.
24) 3-Oxohexanoyl-CoA <=> Butanoyl-CoA + Acetyl-CoA. Acetyl-CoA + Butanoyl-CoA <=> CoA + 3-Oxohexanoyl-CoA (R01177, EC 2.3.1.16, 2.3.1.9). Catalysed by acetyl-CoA C-acetyltransferase: Acat1 (143018543); acetyl-CoA acyltransferase 2: yip2; acetyl-CoA acyltransferase: Mtpbeta.
25) Butanoyl-CoA => Crotonoyl-CoA. Butanoyl-CoA + FAD <=> FADH2 + Crotonoyl-CoA (R01175, EC 1.3.3.6). Catalysed by acyl-CoA oxidase: 143036734; short-chain 2-methylacyl-CoA dehydrogenase: 143025608.
26) Crotonoyl-CoA <=> (S)-3-Hydroxybutanoyl-CoA. (S)-3-Hydroxybutanoyl-CoA <=> Crotonoyl-CoA + H2O (R03026, EC 4.2.1.17). Catalysed by enoyl-CoA hydratase: Echs1.
27) (S)-3-Hydroxybutanoyl-CoA <=> Acetoacetyl-CoA. (S)-3-Hydroxybutanoyl-CoA + NAD+ <=> Acetoacetyl-CoA + NADH + H+ (R01975, EC 1.1.1.35). Catalysed by 3-hydroxyacyl-CoA dehydrogenase: 143020336.
28) Acetoacetyl-CoA <=> Acetyl-CoA. 2 Acetyl-CoA <=> CoA + Acetoacetyl-CoA (R00238, EC 2.3.1.16, 2.3.1.9). Catalysed by acetyl-CoA C-acetyltransferase: Acat1; acetyl-CoA acyltransferase 2: yip2; acetyl-CoA acyltransferase: Mtpbeta.

## Further reactions
  Hexadecanoic acid <=> Palmitoyl-CoA. ATP + Hexadecanoic acid + CoA <=> AMP + Palmitoyl-CoA + Diphosphate (R01280, EC 6.2.1.3). Catalysed by long-chain-fatty-acid---CoA ligase: 143022067; long-chain-fatty-acid---CoA ligase: bgm (143035036).
  L-Palmitoylcarnitine => Palmitoyl-CoA. Palmitoyl-CoA + L-Carnitine <=> CoA + L-Palmitoylcarnitine (R01923, EC 2.3.1.21). Catalysed by carnitine O-palmitoyltransferase 1, liver isoform: whd (143030950), 143034630; carnitine O-palmitoyltransferase 2: CPT2 (143034880).
  Glutaryl-CoA => Crotonoyl-CoA. Glutaryl-CoA + FAD <=> FADH2 + Crotonoyl-CoA + CO2 (R02487, EC 1.3.8.6). Catalysed by glutaryl-CoA dehydrogenase: 143028413.
  Primary alcohol <=> Aldehyde. Primary alcohol + NAD+ <=> Aldehyde + NADH + H+ (R00623, EC 1.1.1.1). Catalysed by S-(hydroxymethyl)glutathione dehydrogenase / alcohol dehydrogenase: 143023160.
  Aldehyde <=> Fatty acid. Aldehyde + NAD+ + H2O <=> Fatty acid + NADH + H+ (R00631, EC 1.2.1.3). Catalysed by aldehyde dehydrogenase (NAD+): 143038575; aldehyde dehydrogenase family 9 member A1: 143022425; aldehyde dehydrogenase family 7 member A1: Aldh7A1 (143028627).

## Modules complete in this genome
  beta-Oxidation, acyl-CoA synthesis (M00086)
  beta-Oxidation (M00087)
